MapMan bin: Amino acid metabolism > biosynthesis > pyruvate family > pyruvate-derived amino acids > leucine
Species: Ostreococcus lucimarinus
Database: MapMan bin assignment (Mercator4 X4, Ensembl Plants 39)
Identifier: 4.1.3.2.5
Parent bin: Amino acid metabolism > biosynthesis > pyruvate family > pyruvate-derived amino acids
Child terms with annotated genes: Amino acid metabolism > biosynthesis > pyruvate family > pyruvate-derived amino acids > leucine > 2-isopropylmalate synthase (1); Amino acid metabolism > biosynthesis > pyruvate family > pyruvate-derived amino acids > leucine > 3-isopropylmalate dehydrogenase (1)

Amino acid metabolism > biosynthesis > pyruvate family > pyruvate-derived amino acids > leucine > 2-isopropylmalate synthase (1):
OSTLU_29150

Amino acid metabolism > biosynthesis > pyruvate family > pyruvate-derived amino acids > leucine > 3-isopropylmalate dehydrogenase (1):
- OSTLU_29616 (hypothetical protein)
